One subsystem of AGORA2 Klebsiella sp 1 1 55, a genome-scale metabolic model of Klebsiella sp 1 1 55, version 2.01: 11 reactions and 14 genes.
Reactions are grouped by the subsystem they have in other AGORA2 strains.

- D-Galactonate -> 2-Dehydro-3-deoxy-D-galactonate + H2O in the cytoplasm. galactonate dehydratase (EC 4.2.1.6), encoded by 469608.3.peg.417.
- 2-Dehydro-3-deoxy-D-galactonate + ATP -> 2-Dehydro-3-deoxy-D-galactonate 6-phosphate + ADP + H+ in the cytoplasm. 2-dehydro-3-deoxygalactonokinase (EC 2.7.1.58), encoded by 469608.3.peg.415.
- 2-Dehydro-3-deoxy-D-galactonate 6-phosphate <-> Glyceraldehyde 3-phosphate + Pyruvate in the cytoplasm. 2-dehydro-3-deoxy-6-phosphogalactonate aldolase (EC 4.1.2.21), encoded by 469608.3.peg.416.
- D-Tagatose 1,6-biphosphate <-> Dihydroxyacetone phosphate + Glyceraldehyde 3-phosphate in the cytoplasm. Tagatose-bisphosphate aldolase (EC 4.1.2.40), encoded by 469608.3.peg.2806 or 469608.3.peg.4917.
- Galactitol 1-phosphate + NAD+ <-> H+ + NADH + D-Tagatose 6-phosphate in the cytoplasm. Galactitol-1-phosphate dehydrogenase (EC 1.1.1.251), encoded by 469608.3.peg.2814.
- H2O + Lactose -> D-Galactose + D-glucose in the cytoplasm. b-galactosidase (EC 3.2.1.23), encoded by 469608.3.peg.1285 or 469608.3.peg.2482 or 469608.3.peg.4036.
- ATP + D-Galactose -> ADP + D-galactopyranose 1-phosphate + H+ in the cytoplasm. Galactokinase (EC 2.7.1.6), encoded by 469608.3.peg.1853.
- D-galactopyranose 1-phosphate + H+ + UTP <-> Diphosphate + UDP-D-galactose(2-) in the cytoplasm. Galactose-1-Phosphate Uridylyltransferase (EC 2.7.7.10, 2.7.7.64), encoded by 469608.3.peg.1854.
- UDPglucose <-> UDP-D-galactose(2-) in the cytoplasm. UDPglucose 4-Epimerase (EC 5.1.3.2), encoded by 469608.3.peg.1855.
- D-galactopyranose 1-phosphate + UDPglucose <-> D-Glucose 1-phosphate + UDP-D-galactose(2-) in the cytoplasm. UDPglucose-Hexose-1-Phosphate Uridylyltransferase (EC 2.7.7.12), no gene assigned.
- D-Glucose 1-phosphate + H+ + UTP <-> Diphosphate + UDPglucose in the cytoplasm. UTP-Glucose-1-Phosphate Uridylyltransferase (EC 2.7.7.9), encoded by 469608.3.peg.1674 or 469608.3.peg.480.

Genes: 469608.3.peg.415, 469608.3.peg.416, 469608.3.peg.417, 469608.3.peg.1853, 469608.3.peg.1854, 469608.3.peg.1674, 469608.3.peg.480, 469608.3.peg.2814, 469608.3.peg.1285, 469608.3.peg.2482, 469608.3.peg.4036, 469608.3.peg.2806, 469608.3.peg.4917, 469608.3.peg.1855

Subsystem: Galactose metabolism